Inositol phosphate metabolism in Aneurinibacillus aneurinilyticus ATCC 12856
Subsystem of AGORA2 Aneurinibacillus aneurinilyticus ATCC 12856, a genome-scale metabolic model of Aneurinibacillus aneurinilyticus ATCC 12856, version 2.01. It holds 3 reactions and 1 gene.

1. Myo-Inositol 1-Phosphatase (MI1PP), EC 3.1.3.25
   H2O + 1D-myo-inositol 1-phosphate(2-) -> myo-inositol + phosphate  (cytosol)
   Genes: g.216026.CDS.3771

2. Myo-Inositol 3-Phosphatase (MI3PP), EC 3.1.3.25
   H2O + 1D-myo-inositol 3-phosphate(2-) -> myo-inositol + phosphate  (cytosol)
   Genes: g.216026.CDS.3771

3. Myo-Inositol 4-Phosphatase (MI4PP), EC 3.1.3.25
   H2O + 1D-myo-inositol 4-phosphate(2-) -> myo-inositol + phosphate  (cytosol)
   Genes: g.216026.CDS.3771